Pathway: Monobactam biosynthesis - Haematospirillum jordaniae
KEGG pathway hjo00261
Organism: Haematospirillum jordaniae (Prokaryotes > Bacteria > Alphaproteobacteria > Haematospirillum)
Derived from the reference map by orthology, which does not show that the pathway is active here.
Class: Metabolism > Biosynthesis of other secondary metabolites

Reactions:
L-Aspartate => 4-Phospho-L-aspartate. ATP + L-Aspartate <=> ADP + 4-Phospho-L-aspartate (R00480, EC 2.7.2.4). Catalysed by aspartate kinase: AY555_06810.
Pyruvate + L-Aspartate 4-semialdehyde => (2S,4S)-4-Hydroxy-2,3,4,5-tetrahydrodipicolinate. L-Aspartate 4-semialdehyde + Pyruvate <=> (2S,4S)-4-Hydroxy-2,3,4,5-tetrahydrodipicolinate + H2O (R10147, EC 4.3.3.7). Catalysed by 4-hydroxy-tetrahydrodipicolinate synthase: AY555_08800.
(2S,4S)-4-Hydroxy-2,3,4,5-tetrahydrodipicolinate => 2,3,4,5-Tetrahydrodipicolinate. 2,3,4,5-Tetrahydrodipicolinate + NAD+ + H2O <=> (2S,4S)-4-Hydroxy-2,3,4,5-tetrahydrodipicolinate + NADH + H+ (R04198, EC 1.17.1.8). Catalysed by 4-hydroxy-tetrahydrodipicolinate reductase: AY555_03085.
(2S,4S)-4-Hydroxy-2,3,4,5-tetrahydrodipicolinate => 2,3,4,5-Tetrahydrodipicolinate. 2,3,4,5-Tetrahydrodipicolinate + NADP+ + H2O <=> (2S,4S)-4-Hydroxy-2,3,4,5-tetrahydrodipicolinate + NADPH + H+ (R04199, EC 1.17.1.8). Catalysed by 4-hydroxy-tetrahydrodipicolinate reductase: AY555_03085.

Other genes on the map:
AY555_00795: aspartate-semialdehyde dehydrogenase [K00133; EC 1.2.1.11]
AY555_02080: hypothetical protein [K00133; EC 1.2.1.11]
